MapMan bin: Protein biosynthesis > translation initiation > Pre-Initiation Complex (PIC) module > eIF2 Met-tRNA binding factor activity > eIF2-regulatory factor (eIF5C)
Species: Olea europaea
Database: MapMan bin assignment (PLAZA 5.0)
Identifier: 17.4.1.2.4
Parent bin: Protein biosynthesis > translation initiation > Pre-Initiation Complex (PIC) module > eIF2 Met-tRNA binding factor activity

Genes assigned to this bin (2):
- Oeu046890.2
- Oeu062047.1
